Organism: Ostreococcus sp
Source: PlantRegMap
Method: promoter scan with the factor's binding motif, no further support

Genes with the motif in their promoter (814):
EuGene.0100010010, EuGene.0100010086, EuGene.0100010138, EuGene.0100010171, EuGene.0100010177, EuGene.0100010203, EuGene.0100010230, EuGene.0100010231, EuGene.0100010241, EuGene.0100010257, EuGene.0100010281, EuGene.0100010351, EuGene.0100010415, EuGene.0100010419, EuGene.0100010443, EuGene.0100010483, EuGene.0100010565, EuGene.0200010012, EuGene.0200010078, EuGene.0200010087, EuGene.0200010116, EuGene.0200010128, EuGene.0200010129, EuGene.0200010130, EuGene.0200010142,
EuGene.0200010144, EuGene.0200010157, EuGene.0200010161, EuGene.0200010192, EuGene.0200010212, EuGene.0200010213, EuGene.0200010215, EuGene.0200010219, EuGene.0200010220, EuGene.0200010221, EuGene.0200010224, EuGene.0200010235, EuGene.0200010237, EuGene.0200010246, EuGene.0200010247, EuGene.0200010267, EuGene.0200010270, EuGene.0200010277, EuGene.0200010300, EuGene.0200010306, EuGene.0200010311, EuGene.0200010312, EuGene.0200010314, EuGene.0200010360, EuGene.0200010363,
EuGene.0200010374, EuGene.0200010456, EuGene.0300010002, EuGene.0300010044, EuGene.0300010089, EuGene.0300010103, EuGene.0300010202, EuGene.0300010262, EuGene.0400010025, EuGene.0400010068, EuGene.0400010076, EuGene.0400010220, EuGene.0400010318, EuGene.0500010032, EuGene.0500010167, EuGene.0500010265, EuGene.0500010420, EuGene.0500010483, EuGene.0600010042, EuGene.0600010053, EuGene.0600010072, EuGene.0600010087, EuGene.0600010243, EuGene.0600010294, EuGene.0600010382,
EuGene.0600010389, EuGene.0600010399, EuGene.0600010431, EuGene.0600010588, EuGene.0600010653, EuGene.0600010691, EuGene.0600010738, EuGene.0700010091, EuGene.0700010115, EuGene.0700010123, EuGene.0700010248, EuGene.0700010328, EuGene.0700010329, EuGene.0700010345, EuGene.0700010432, EuGene.0700010443, EuGene.0700010450, EuGene.0800010053, EuGene.0800010122, EuGene.0800010138, EuGene.0800010387, EuGene.0900010137, EuGene.0900010138, EuGene.0900010212, EuGene.0900010319,
EuGene.0900010559, EuGene.1000010016, EuGene.1000010064, EuGene.1000010125, EuGene.1000010178, EuGene.1000010186, EuGene.1000010187, EuGene.1000010188, EuGene.1000010189, EuGene.1000010197, EuGene.1000010213, EuGene.1000010224, EuGene.1000010234, EuGene.1000010244, EuGene.1000010245, EuGene.1000010254, EuGene.1100010251, EuGene.1100010252, EuGene.1100010261, EuGene.1100010288, EuGene.1100010291, EuGene.1100010303, EuGene.1100010325, EuGene.1100010343, EuGene.1100010445,
EuGene.1200010138, EuGene.1200010183, EuGene.1200010208, EuGene.1200010221, EuGene.1200010246, EuGene.1200010260, EuGene.1200010280, EuGene.1200010297, EuGene.1300010179, EuGene.1300010280, EuGene.1400010073, EuGene.1400010184, EuGene.1500010015, EuGene.1500010082, EuGene.1500010127, EuGene.1600010022, EuGene.1600010074, EuGene.1600010135, EuGene.1600010144, EuGene.1600010171, EuGene.1600010185, EuGene.1700010005, EuGene.1700010019, EuGene.1700010052, EuGene.1700010066,
EuGene.1700010115, EuGene.1700010175, EuGene.1700010222, EuGene.1700010236, EuGene.1700010240, EuGene.1700010243, EuGene.1700010244, EuGene.1700010255, EuGene.1700010264, EuGene.1700010265, EuGene.1700010272, EuGene.1700010273, EuGene.1700010274, EuGene.1700010278, EuGene.1700010279, EuGene.1700010289, EuGene.1700010290, EuGene.1700010304, EuGene.1700010307, EuGene.1700010320, EuGene.1700010325, EuGene.1800010015, EuGene.1800010030, EuGene.1800010035, EuGene.1800010048,
EuGene.1900010001, EuGene.1900010003, EuGene.1900010005, EuGene.1900010006, EuGene.1900010008, EuGene.1900010013, EuGene.1900010050, EuGene.1900010068, EuGene.1900010079, EuGene.1900010114, EuGene.1900010127, EuGene.2000010052, EuGene.2000010104, EuGene.2000010123, EuGene.2000010311, e_gw1.1.1091.1, e_gw1.1.1096.1, e_gw1.1.1123.1, e_gw1.1.1129.1, e_gw1.1.1131.1, e_gw1.1.1165.1, e_gw1.1.1311.1, e_gw1.1.1321.1, e_gw1.1.134.1, e_gw1.1.1349.1,
e_gw1.1.1395.1, e_gw1.1.1512.1, e_gw1.1.1528.1, e_gw1.1.1585.1, e_gw1.1.1587.1, e_gw1.1.241.1, e_gw1.1.355.1, e_gw1.1.465.1, e_gw1.1.469.1, e_gw1.1.51.1, e_gw1.1.55.1, e_gw1.1.564.1, e_gw1.1.621.1, e_gw1.1.649.1, e_gw1.10.302.1, e_gw1.10.351.1, e_gw1.10.496.1, e_gw1.10.498.1, e_gw1.10.501.1, e_gw1.10.522.1, e_gw1.10.539.1, e_gw1.10.542.1, e_gw1.10.552.1, e_gw1.10.565.1, e_gw1.11.263.1,
e_gw1.11.303.1, e_gw1.11.333.1, e_gw1.11.506.1, e_gw1.11.517.1, e_gw1.11.548.1, e_gw1.11.810.1, e_gw1.11.811.1, e_gw1.11.863.1, e_gw1.11.870.1, e_gw1.11.872.1, e_gw1.11.978.1, e_gw1.12.11.1, e_gw1.12.114.1, e_gw1.12.185.1, e_gw1.12.259.1, e_gw1.12.263.1, e_gw1.12.556.1, e_gw1.12.640.1, e_gw1.12.848.1, e_gw1.13.176.1, e_gw1.13.195.1, e_gw1.13.209.1, e_gw1.13.267.1, e_gw1.13.455.1, e_gw1.13.543.1,
e_gw1.13.593.1, e_gw1.13.603.1, e_gw1.13.627.1, e_gw1.13.631.1, e_gw1.13.654.1, e_gw1.13.72.1, e_gw1.13.73.1, e_gw1.13.82.1, e_gw1.14.114.1, e_gw1.14.174.1, e_gw1.14.196.1, e_gw1.14.249.1, e_gw1.14.331.1, e_gw1.14.390.1, e_gw1.14.399.1, e_gw1.14.424.1, e_gw1.14.452.1, e_gw1.14.462.1, e_gw1.14.580.1, e_gw1.14.703.1, e_gw1.14.98.1, e_gw1.15.164.1, e_gw1.15.192.1, e_gw1.15.224.1, e_gw1.15.323.1,
e_gw1.15.324.1, e_gw1.15.36.1, e_gw1.15.38.1, e_gw1.15.76.1, e_gw1.16.128.1, e_gw1.16.136.1, e_gw1.16.177.1, e_gw1.16.238.1, e_gw1.16.306.1, e_gw1.16.369.1, e_gw1.16.420.1, e_gw1.16.453.1, e_gw1.16.515.1, e_gw1.16.546.1, e_gw1.16.65.1, e_gw1.17.258.1, e_gw1.17.35.1, e_gw1.17.350.1, e_gw1.17.37.1, e_gw1.17.375.1, e_gw1.17.409.1, e_gw1.17.505.1, e_gw1.17.577.1, e_gw1.17.589.1, e_gw1.17.590.1,
e_gw1.17.620.1, e_gw1.17.624.1, e_gw1.17.67.1, e_gw1.18.72.1, e_gw1.19.108.1, e_gw1.19.137.1, e_gw1.19.199.1, e_gw1.19.2.1, e_gw1.19.20.1, e_gw1.19.207.1, e_gw1.19.34.1, e_gw1.19.35.1, e_gw1.19.39.1, e_gw1.19.81.1, e_gw1.2.1016.1, e_gw1.2.1031.1, e_gw1.2.1047.1, e_gw1.2.1066.1, e_gw1.2.134.1, e_gw1.2.145.1, e_gw1.2.164.1, e_gw1.2.198.1, e_gw1.2.200.1, e_gw1.2.215.1, e_gw1.2.253.1,
e_gw1.2.278.1, e_gw1.2.288.1, e_gw1.2.309.1, e_gw1.2.339.1, e_gw1.2.367.1, e_gw1.2.396.1, e_gw1.2.424.1, e_gw1.2.427.1, e_gw1.2.43.1, e_gw1.2.433.1, e_gw1.2.470.1, e_gw1.2.553.1, e_gw1.2.576.1, e_gw1.2.616.1, e_gw1.2.620.1, e_gw1.2.64.1, e_gw1.2.668.1, e_gw1.2.685.1, e_gw1.2.691.1, e_gw1.2.733.1, e_gw1.2.791.1, e_gw1.2.82.1, e_gw1.2.832.1, e_gw1.2.881.1, e_gw1.2.895.1,
e_gw1.2.936.1, e_gw1.2.937.1, e_gw1.2.955.1, e_gw1.2.967.1, e_gw1.2.969.1, e_gw1.20.338.1, e_gw1.20.455.1, e_gw1.20.50.1, e_gw1.20.536.1, e_gw1.20.622.1, e_gw1.20.662.1, e_gw1.3.131.1, e_gw1.3.19.1, e_gw1.3.195.1, e_gw1.3.254.1, e_gw1.3.334.1, e_gw1.3.388.1, e_gw1.3.39.1, e_gw1.3.451.1, e_gw1.3.507.1, e_gw1.3.56.1, e_gw1.3.593.1, e_gw1.3.636.1, e_gw1.3.637.1, e_gw1.4.1013.1,
e_gw1.4.116.1, e_gw1.4.1203.1, e_gw1.4.227.1, e_gw1.4.433.1, e_gw1.4.503.1, e_gw1.4.639.1, e_gw1.4.670.1, e_gw1.4.682.1, e_gw1.4.693.1, e_gw1.4.726.1, e_gw1.4.76.1, e_gw1.4.854.1, e_gw1.4.873.1, e_gw1.4.886.1, e_gw1.5.1125.1, e_gw1.5.1133.1, e_gw1.5.243.1, e_gw1.5.496.1, e_gw1.5.543.1, e_gw1.5.629.1, e_gw1.5.636.1, e_gw1.5.794.1, e_gw1.5.867.1, e_gw1.5.871.1, e_gw1.5.918.1,
e_gw1.5.955.1, e_gw1.6.1011.1, e_gw1.6.1021.1, e_gw1.6.109.1, e_gw1.6.1147.1, e_gw1.6.1181.1, e_gw1.6.1329.1, e_gw1.6.1350.1, e_gw1.6.1357.1, e_gw1.6.1381.1, e_gw1.6.1441.1, e_gw1.6.1624.1, e_gw1.6.173.1, e_gw1.6.21.1, e_gw1.6.514.1, e_gw1.6.534.1, e_gw1.6.56.1, e_gw1.6.597.1, e_gw1.6.697.1, e_gw1.6.846.1, e_gw1.6.920.1, e_gw1.6.954.1, e_gw1.7.1006.1, e_gw1.7.1016.1, e_gw1.7.1082.1,
e_gw1.7.211.1, e_gw1.7.304.1, e_gw1.7.305.1, e_gw1.7.334.1, e_gw1.7.395.1, e_gw1.7.407.1, e_gw1.7.600.1, e_gw1.7.613.1, e_gw1.7.646.1, e_gw1.7.755.1, e_gw1.7.841.1, e_gw1.7.851.1, e_gw1.7.873.1, e_gw1.8.150.1, e_gw1.8.223.1, e_gw1.8.471.1, e_gw1.8.480.1, e_gw1.8.501.1, e_gw1.8.510.1, e_gw1.8.548.1, e_gw1.8.583.1, e_gw1.8.694.1, e_gw1.8.762.1, e_gw1.8.764.1, e_gw1.8.776.1,
e_gw1.8.838.1, e_gw1.9.1033.1, e_gw1.9.1120.1, e_gw1.9.1123.1, e_gw1.9.1129.1, e_gw1.9.1183.1, e_gw1.9.1231.1, e_gw1.9.1275.1, e_gw1.9.1316.1, e_gw1.9.1382.1, e_gw1.9.2.1, e_gw1.9.412.1, e_gw1.9.416.1, e_gw1.9.442.1, e_gw1.9.453.1, e_gw1.9.493.1, e_gw1.9.523.1, e_gw1.9.551.1, e_gw1.9.580.1, e_gw1.9.808.1, e_gw1.9.858.1, e_gw1.9.866.1, e_gw1.9.89.1, e_gw1.9.945.1, e_gw1.9.977.1,
e_gw1.9.985.1, e_gw1.9.994.1, fgenesh1_kg.chr_12_#_27_#_CBPU_CBPX_CBPY_1211_2, fgenesh1_kg.chr_16_#_2_#_CBPU_CBPX_CBPY_1056_1, fgenesh1_kg.chr_17_#_37_#_CBPU_CBPX_CBPY_287_1, fgenesh1_kg.chr_1_#_32_#_CBPU_CBPX_CBPY_635_1, fgenesh1_kg.chr_1_#_3_#_CBPU_CBPX_CBPY_0_0_CBPY2112.b1, fgenesh1_kg.chr_1_#_73_#_CBPU_CBPX_CBPY_1249_1, fgenesh1_kg.chr_20_#_28_#_CBPU_CBPX_CBPY_1209_1, fgenesh1_kg.chr_2_#_100_#_CBPU_CBPX_CBPY_787_1, fgenesh1_kg.chr_2_#_59_#_CBPU_CBPX_CBPY_1725_0_CBPU1396.g1, fgenesh1_kg.chr_2_#_68_#_CBPU_CBPX_CBPY_629_1, fgenesh1_kg.chr_2_#_90_#_CBPU_CBPX_CBPY_1447_1, fgenesh1_kg.chr_3_#_20_#_CBPU_CBPX_CBPY_1239_1, fgenesh1_kg.chr_4_#_82_#_CBPU_CBPX_CBPY_605_1, fgenesh1_kg.chr_5_#_2_#_CBPU_CBPX_CBPY_1629_1, fgenesh1_kg.chr_6_#_57_#_CBPU_CBPX_CBPY_1119_1, fgenesh1_kg.chr_6_#_72_#_CBPU_CBPX_CBPY_0_0_CBPY1204.b1, fgenesh1_kg.chr_7_#_13_#_CBPU_CBPX_CBPY_1326_1, fgenesh1_kg.chr_7_#_3_#_CBPU_CBPX_CBPY_1001_1, fgenesh1_kg.chr_7_#_70_#_CBPU_CBPX_CBPY_686_1, fgenesh1_kg.chr_7_#_79_#_CBPU_CBPX_CBPY_1087_1, fgenesh1_kg.chr_8_#_14_#_CBPU_CBPX_CBPY_1597_1, fgenesh1_kg.chr_8_#_29_#_CBPU_CBPX_CBPY_1731_0_CBPU1498.g1, fgenesh1_pg.chr_10_#_140,
fgenesh1_pg.chr_10_#_141, fgenesh1_pg.chr_10_#_157, fgenesh1_pg.chr_10_#_163, fgenesh1_pg.chr_10_#_59, fgenesh1_pg.chr_11_#_116, fgenesh1_pg.chr_11_#_12, fgenesh1_pg.chr_11_#_196, fgenesh1_pg.chr_11_#_237, fgenesh1_pg.chr_13_#_102, fgenesh1_pg.chr_13_#_144, fgenesh1_pg.chr_13_#_66, fgenesh1_pg.chr_16_#_117, fgenesh1_pg.chr_17_#_1, fgenesh1_pg.chr_17_#_137, fgenesh1_pg.chr_17_#_162, fgenesh1_pg.chr_17_#_163, fgenesh1_pg.chr_17_#_174, fgenesh1_pg.chr_17_#_179, fgenesh1_pg.chr_17_#_184, fgenesh1_pg.chr_17_#_186, fgenesh1_pg.chr_17_#_187, fgenesh1_pg.chr_17_#_188, fgenesh1_pg.chr_17_#_190, fgenesh1_pg.chr_17_#_194, fgenesh1_pg.chr_17_#_200,
fgenesh1_pg.chr_17_#_208, fgenesh1_pg.chr_17_#_86, fgenesh1_pg.chr_18_#_29, fgenesh1_pg.chr_18_#_33, fgenesh1_pg.chr_19_#_7, fgenesh1_pg.chr_1_#_50, fgenesh1_pg.chr_2_#_105, fgenesh1_pg.chr_2_#_106, fgenesh1_pg.chr_2_#_107, fgenesh1_pg.chr_2_#_145, fgenesh1_pg.chr_2_#_146, fgenesh1_pg.chr_2_#_45, fgenesh1_pg.chr_2_#_84, fgenesh1_pg.chr_2_#_93, fgenesh1_pg.chr_3_#_21, fgenesh1_pg.chr_3_#_73, fgenesh1_pg.chr_4_#_184, fgenesh1_pg.chr_4_#_2, fgenesh1_pg.chr_4_#_21, fgenesh1_pg.chr_4_#_277, fgenesh1_pg.chr_5_#_101, fgenesh1_pg.chr_5_#_162, fgenesh1_pg.chr_5_#_251, fgenesh1_pg.chr_5_#_304, fgenesh1_pg.chr_6_#_100,
fgenesh1_pg.chr_6_#_362, fgenesh1_pg.chr_6_#_423, fgenesh1_pg.chr_6_#_445, fgenesh1_pg.chr_7_#_303, fgenesh1_pg.chr_7_#_60, fgenesh1_pg.chr_8_#_187, fgenesh1_pg.chr_8_#_192, fgenesh1_pg.chr_8_#_230, fgenesh1_pg.chr_9_#_355, fgenesh1_pm.chr_10_#_104, fgenesh1_pm.chr_11_#_135, fgenesh1_pm.chr_11_#_203, fgenesh1_pm.chr_11_#_205, fgenesh1_pm.chr_11_#_238, fgenesh1_pm.chr_11_#_282, fgenesh1_pm.chr_11_#_291, fgenesh1_pm.chr_11_#_304, fgenesh1_pm.chr_11_#_79, fgenesh1_pm.chr_12_#_145, fgenesh1_pm.chr_12_#_217, fgenesh1_pm.chr_12_#_23, fgenesh1_pm.chr_12_#_25, fgenesh1_pm.chr_12_#_27, fgenesh1_pm.chr_12_#_28, fgenesh1_pm.chr_12_#_52,
fgenesh1_pm.chr_13_#_137, fgenesh1_pm.chr_13_#_249, fgenesh1_pm.chr_13_#_250, fgenesh1_pm.chr_13_#_35, fgenesh1_pm.chr_14_#_10, fgenesh1_pm.chr_14_#_11, fgenesh1_pm.chr_14_#_133, fgenesh1_pm.chr_14_#_148, fgenesh1_pm.chr_14_#_200, fgenesh1_pm.chr_15_#_50, fgenesh1_pm.chr_15_#_53, fgenesh1_pm.chr_16_#_168, fgenesh1_pm.chr_16_#_2, fgenesh1_pm.chr_16_#_87, fgenesh1_pm.chr_17_#_120, fgenesh1_pm.chr_17_#_134, fgenesh1_pm.chr_17_#_156, fgenesh1_pm.chr_17_#_157, fgenesh1_pm.chr_17_#_159, fgenesh1_pm.chr_17_#_169, fgenesh1_pm.chr_17_#_178, fgenesh1_pm.chr_17_#_185, fgenesh1_pm.chr_17_#_2, fgenesh1_pm.chr_17_#_43, fgenesh1_pm.chr_17_#_77,
fgenesh1_pm.chr_19_#_24, fgenesh1_pm.chr_19_#_28, fgenesh1_pm.chr_19_#_31, fgenesh1_pm.chr_1_#_110, fgenesh1_pm.chr_1_#_155, fgenesh1_pm.chr_1_#_184, fgenesh1_pm.chr_1_#_214, fgenesh1_pm.chr_1_#_301, fgenesh1_pm.chr_1_#_309, fgenesh1_pm.chr_1_#_315, fgenesh1_pm.chr_1_#_320, fgenesh1_pm.chr_1_#_365, fgenesh1_pm.chr_1_#_41, fgenesh1_pm.chr_1_#_426, fgenesh1_pm.chr_1_#_448, fgenesh1_pm.chr_1_#_452, fgenesh1_pm.chr_1_#_457, fgenesh1_pm.chr_1_#_458, fgenesh1_pm.chr_1_#_460, fgenesh1_pm.chr_1_#_472, fgenesh1_pm.chr_1_#_502, fgenesh1_pm.chr_1_#_525, fgenesh1_pm.chr_1_#_65, fgenesh1_pm.chr_1_#_72, fgenesh1_pm.chr_1_#_97,
fgenesh1_pm.chr_20_#_149, fgenesh1_pm.chr_20_#_159, fgenesh1_pm.chr_20_#_16, fgenesh1_pm.chr_20_#_183, fgenesh1_pm.chr_20_#_231, fgenesh1_pm.chr_20_#_8, fgenesh1_pm.chr_20_#_94, fgenesh1_pm.chr_2_#_103, fgenesh1_pm.chr_2_#_110, fgenesh1_pm.chr_2_#_111, fgenesh1_pm.chr_2_#_126, fgenesh1_pm.chr_2_#_141, fgenesh1_pm.chr_2_#_160, fgenesh1_pm.chr_2_#_165, fgenesh1_pm.chr_2_#_166, fgenesh1_pm.chr_2_#_168, fgenesh1_pm.chr_2_#_180, fgenesh1_pm.chr_2_#_195, fgenesh1_pm.chr_2_#_201, fgenesh1_pm.chr_2_#_249, fgenesh1_pm.chr_2_#_255, fgenesh1_pm.chr_2_#_283, fgenesh1_pm.chr_2_#_299, fgenesh1_pm.chr_2_#_327, fgenesh1_pm.chr_3_#_114,
fgenesh1_pm.chr_3_#_127, fgenesh1_pm.chr_3_#_210, fgenesh1_pm.chr_3_#_26, fgenesh1_pm.chr_3_#_50, fgenesh1_pm.chr_3_#_91, fgenesh1_pm.chr_4_#_208, fgenesh1_pm.chr_4_#_237, fgenesh1_pm.chr_4_#_330, fgenesh1_pm.chr_4_#_357, fgenesh1_pm.chr_4_#_47, fgenesh1_pm.chr_5_#_10, fgenesh1_pm.chr_5_#_147, fgenesh1_pm.chr_5_#_183, fgenesh1_pm.chr_5_#_230, fgenesh1_pm.chr_5_#_30, fgenesh1_pm.chr_5_#_328, fgenesh1_pm.chr_5_#_334, fgenesh1_pm.chr_6_#_123, fgenesh1_pm.chr_6_#_160, fgenesh1_pm.chr_6_#_163, fgenesh1_pm.chr_6_#_164, fgenesh1_pm.chr_6_#_228, fgenesh1_pm.chr_6_#_276, fgenesh1_pm.chr_6_#_302, fgenesh1_pm.chr_6_#_327,
fgenesh1_pm.chr_6_#_373, fgenesh1_pm.chr_6_#_453, fgenesh1_pm.chr_6_#_463, fgenesh1_pm.chr_6_#_509, fgenesh1_pm.chr_6_#_518, fgenesh1_pm.chr_6_#_92, fgenesh1_pm.chr_7_#_118, fgenesh1_pm.chr_7_#_195, fgenesh1_pm.chr_7_#_224, fgenesh1_pm.chr_7_#_232, fgenesh1_pm.chr_7_#_235, fgenesh1_pm.chr_7_#_236, fgenesh1_pm.chr_7_#_261, fgenesh1_pm.chr_7_#_266, fgenesh1_pm.chr_7_#_303, fgenesh1_pm.chr_7_#_31, fgenesh1_pm.chr_7_#_60, fgenesh1_pm.chr_7_#_7, fgenesh1_pm.chr_8_#_140, fgenesh1_pm.chr_8_#_155, fgenesh1_pm.chr_8_#_156, fgenesh1_pm.chr_8_#_209, fgenesh1_pm.chr_8_#_225, fgenesh1_pm.chr_8_#_239, fgenesh1_pm.chr_8_#_89,
fgenesh1_pm.chr_9_#_167, fgenesh1_pm.chr_9_#_173, fgenesh1_pm.chr_9_#_174, fgenesh1_pm.chr_9_#_215, fgenesh1_pm.chr_9_#_356, fgenesh1_pm.chr_9_#_395, fgenesh1_pm.chr_9_#_418, fgenesh1_pm.chr_9_#_419, fgenesh1_pm.chr_9_#_459, fgenesh1_pm.chr_9_#_61, fgenesh1_pm.chr_9_#_83, fgenesh1_pm.chr_9_#_84, gw1.1.1482.1, gw1.1.1505.1, gw1.1.265.1, gw1.1.29.1, gw1.1.368.1, gw1.1.630.1, gw1.1.863.1, gw1.1.9.1, gw1.1.964.1, gw1.10.10.1, gw1.10.209.1, gw1.10.240.1, gw1.10.447.1,
gw1.10.534.1, gw1.10.557.1, gw1.11.536.1, gw1.11.644.1, gw1.11.69.1, gw1.11.81.1, gw1.11.922.1, gw1.12.12.1, gw1.12.258.1, gw1.12.389.1, gw1.12.541.1, gw1.12.561.1, gw1.12.719.1, gw1.12.816.1, gw1.12.835.1, gw1.13.312.1, gw1.13.454.1, gw1.13.600.1, gw1.14.12.1, gw1.14.275.1, gw1.14.353.1, gw1.15.184.1, gw1.15.232.1, gw1.15.271.1, gw1.17.262.1,
gw1.17.366.1, gw1.17.381.1, gw1.17.394.1, gw1.17.543.1, gw1.18.23.1, gw1.18.31.1, gw1.19.192.1, gw1.19.208.1, gw1.2.1097.1, gw1.2.1102.1, gw1.2.1110.1, gw1.2.323.1, gw1.2.405.1, gw1.2.459.1, gw1.2.598.1, gw1.2.599.1, gw1.2.957.1, gw1.20.679.1, gw1.20.693.1, gw1.20.727.1, gw1.20.728.1, gw1.3.272.1, gw1.4.1030.1, gw1.4.1065.1, gw1.4.1100.1,
gw1.4.1155.1, gw1.4.49.1, gw1.4.610.1, gw1.4.749.1, gw1.5.1059.1, gw1.5.1140.1, gw1.5.492.1, gw1.5.585.1, gw1.5.609.1, gw1.5.610.1, gw1.6.104.1, gw1.6.1297.1, gw1.6.1417.1, gw1.6.1434.1, gw1.6.1709.1, gw1.6.318.1, gw1.6.720.1, gw1.6.905.1, gw1.6.953.1, gw1.6.976.1, gw1.7.1008.1, gw1.7.1093.1, gw1.7.1097.1, gw1.7.484.1, gw1.7.495.1,
gw1.7.617.1, gw1.7.8.1, gw1.7.986.1, gw1.7.99.1, gw1.8.705.1, gw1.8.732.1, gw1.8.849.1, gw1.9.1011.1, gw1.9.1056.1, gw1.9.1209.1, gw1.9.1357.1, gw1.9.1365.1, gw1.9.170.1, gw1.9.638.1

Regulon: e_gw1.19.20.1 targets
